One subsystem of 16bestgem Desmarestia herbacea MALE, a genome-scale metabolic model of Desmarestia herbacea: 3 reactions and 29 genes.

1. ATP:nucleoside-phosphate phosphotransferase
   ATP + UMP → ADP + UDP  (cytosol)
   Genes: (D_herbacea_M_contig9_15693_1) or (D_herbacea_M_contig327_8754_1) or (D_herbacea_M_contig122_1604_1) or (D_herbacea_M_contig11_917_1) or (D_herbacea_M_contig1_43_1) or (D_herbacea_M_contig298_7952_1 and D_herbacea_M_contig343_9076_1) or (D_herbacea_M_contig343_9076_1) or (D_herbacea_M_contig298_7952_1) or (D_herbacea_M_contig112_1130_1 and D_herbacea_M_contig40_10292_1)

2. nucleoside diphosphate kinase
   ATP + UDP → ADP + UTP  (cytosol)
   Genes: (D_herbacea_M_contig755_14642_1) or (D_herbacea_M_contig38_9689_1) or (D_herbacea_M_contig143_2584_1) or (D_herbacea_M_contig2_4855_1) or (D_herbacea_M_contig5_11907_1 and D_herbacea_M_contig372_9581_1) or (D_herbacea_M_contig125_1720_1) or (D_herbacea_M_contig298_7952_1 and D_herbacea_M_contig343_9076_1) or (D_herbacea_M_contig416_10547_1) or (D_herbacea_M_contig107_722_1) or (D_herbacea_M_contig298_7952_1) or (D_herbacea_M_contig107_724_1) or (D_herbacea_M_contig217_5760_1) or (D_herbacea_M_contig85_15380_1) or (D_herbacea_M_contig107_722_1 and D_herbacea_M_contig85_15380_1 and D_herbacea_M_contig503_12003_1 and D_herbacea_M_contig755_14642_1) or (D_herbacea_M_contig5_11907_1) or (D_herbacea_M_contig107_722_1 and D_herbacea_M_contig85_15380_1) or (D_herbacea_M_contig372_9581_1) or (D_herbacea_M_contig343_9076_1) or (D_herbacea_M_contig225_6031_1) or (D_herbacea_M_contig503_12003_1) or (D_herbacea_M_contig11_917_1) or (D_herbacea_M_contig1_43_1) or (D_herbacea_M_contig107_723_1)

3. UTP:ammonia ligase(ADP-forming)
   ATP + UTP + L-glutamine + H2O → 2 H+ + ADP + phosphate + CTP + L-glutamate  (cytosol)
   Genes: (D_herbacea_M_contig228_6112_1) or (D_herbacea_M_contig28_7560_1) or (D_herbacea_M_contig43_10726_1 and D_herbacea_M_contig43_10727_1) or (D_herbacea_M_contig2_4919_1) or (D_herbacea_M_contig43_10726_1) or (D_herbacea_M_contig228_6112_1 and D_herbacea_M_contig2_4919_1)

Genes: D_herbacea_M_contig228_6112_1, D_herbacea_M_contig28_7560_1, D_herbacea_M_contig43_10726_1, D_herbacea_M_contig43_10727_1, D_herbacea_M_contig2_4919_1, D_herbacea_M_contig9_15693_1, D_herbacea_M_contig327_8754_1, D_herbacea_M_contig122_1604_1, D_herbacea_M_contig11_917_1, D_herbacea_M_contig1_43_1, D_herbacea_M_contig298_7952_1, D_herbacea_M_contig343_9076_1, D_herbacea_M_contig112_1130_1, D_herbacea_M_contig40_10292_1, D_herbacea_M_contig755_14642_1, D_herbacea_M_contig38_9689_1, D_herbacea_M_contig143_2584_1, D_herbacea_M_contig2_4855_1, D_herbacea_M_contig5_11907_1, D_herbacea_M_contig372_9581_1, D_herbacea_M_contig125_1720_1, D_herbacea_M_contig416_10547_1, D_herbacea_M_contig107_722_1, D_herbacea_M_contig107_724_1, D_herbacea_M_contig217_5760_1, D_herbacea_M_contig85_15380_1, D_herbacea_M_contig503_12003_1, D_herbacea_M_contig225_6031_1, D_herbacea_M_contig107_723_1

Subsystem: UTP and CTP de novo biosynthesis